DTDP-L-rhamnose biosynthesis in Caldicellulosiruptor obsidiansis OB47

Class: Carbohydrate biosynthesis. Proteins placed by automatic annotation (unreviewed entries).

Other members. Genes: COB47_0057 (D9TGU8)
